Acetoin degradation in Rubellimicrobium roseum

Class: Ketone degradation. Proteins placed by automatic annotation (unreviewed entries).

Other members. Genes: FHG71_12575 (A0A5C4NDA7)
